Pathway: Lysine degradation - Pontibacter korlensis
KEGG pathway pko00310
Organism: Pontibacter korlensis (Prokaryotes > Bacteria > Bacteroidota > Pontibacter)
Derived from the reference map by orthology, which does not show that the pathway is active here.
Class: Metabolism > Amino acid metabolism

[Reactions]
* 5-Oxopentanoate <=> Glutarate. 5-Oxopentanoate + NAD+ + H2O <=> Glutarate + NADH + H+ (R02401, EC 1.2.1.20). Catalysed by succinate-semialdehyde dehydrogenase / glutarate-semialdehyde dehydrogenase: gabD (PKOR_20530).
* (S)-2-Hydroxyglutarate => 2-Oxoglutarate. (S)-2-Hydroxyglutarate + Quinone <=> 2-Oxoglutarate + Hydroquinone (R12217, EC 1.1.5.13). Catalysed by (S)-2-hydroxyglutarate dehydrogenase: PKOR_05865.
* Glutaryl-CoA => Crotonoyl-CoA. Glutaryl-CoA + Electron-transferring flavoprotein <=> Crotonoyl-CoA + Reduced electron-transferring flavoprotein + CO2 (R02488, EC 1.3.8.6). Catalysed by glutaryl-CoA dehydrogenase: PKOR_08900.
* Acetoacetyl-CoA => Acetyl-CoA. 2 Acetyl-CoA <=> CoA + Acetoacetyl-CoA (R00238, EC 2.3.1.9). Catalysed by acetyl-CoA C-acetyltransferase: PKOR_14875.
* L-2-Aminoadipate 6-semialdehyde <=> L-2-Aminoadipate (R13037). Catalysed by L-aminoadipate-semialdehyde dehydrogenase: PKOR_08720.
* [Dihydrolipoyllysine-residue succinyltransferase] S-glutaryldihydrolipoyllysine => Glutaryl-CoA. Glutaryl-CoA + Enzyme N6-(dihydrolipoyl)lysine <=> CoA + [Dihydrolipoyllysine-residue succinyltransferase] S-glutaryldihydrolipoyllysine (R02571, EC 2.3.1.61). Catalysed by 2-oxoglutarate dehydrogenase E2 component (dihydrolipoamide succinyltransferase): PKOR_00995, PKOR_07595.
* Enzyme N6-(dihydrolipoyl)lysine => Enzyme N6-(lipoyl)lysine. Enzyme N6-(dihydrolipoyl)lysine + NAD+ <=> Enzyme N6-(lipoyl)lysine + NADH + H+ (R07618, EC 1.8.1.4). Catalysed by dihydrolipoyl dehydrogenase: PKOR_07600, PKOR_12505, PKOR_22555.
* 4-Trimethylammoniobutanal => 4-Trimethylammoniobutanoate. 4-Trimethylammoniobutanal + NAD+ + H2O <=> 4-Trimethylammoniobutanoate + NADH + H+ (R03283, EC 1.2.1.3). Catalysed by aldehyde dehydrogenase (NAD+): PKOR_21585.
